One subsystem of EMBL GEMs Aurantimonas manganoxydans SI85 9A1, a genome-scale metabolic model of Aurantimonas manganoxydans SI85 9A1: 8 reactions and 7 genes.
The model file names no subsystems; reactions are grouped by the subsystem or pathway that their identifiers have in BiGG, VMH, KEGG or MetaCyc, so a group may be only a fragment of its pathway.

1. Allantoinase, EC 3.5.2.5
   Allantoin + H2O => Allantoate + H+  (cytosol)
   Genes: WP_009210836.1 or WP_009211208.1

2. GLYCL 2, EC 2.1.2.10
   CO2 + 5,10-Methylenetetrahydrofolate + NADH + Ammonium => Glycine + NAD+ + 5,6,7,8-Tetrahydrofolate  (cytosol)
   Genes: WP_009208165.1

3. Carboxylic acid dissociation
   CO2 + H2O <=> Carbonic acid  (cytosol)
   Genes: WP_009211409.1

4. Nitrate reductase (Menaquinol-8) (periplasm), EC 1.7.99.4
   Menaquinol 8 [cytosol] + Nitrate [periplasm] => Menaquinone 8 [cytosol] + H2O [periplasm] + Nitrite [periplasm]

5. Nitric oxide dioxygenase, EC 1.14.12.17
   NADH + 2 Nitric oxide + 2 O2 => H+ + NAD+ + 2 Nitrate  (cytosol)
   Genes: WP_009208398.1

6. Ferredoxin-nitrate reductase, EC 1.7.7.2
   2 H+ + Nitrate + 2 Reduced ferredoxin => H2O + Nitrite + 2 Oxidized ferredoxin  (cytosol)
   Genes: WP_009208199.1

7. Nitric oxide dioxygenase, EC 1.14.12.17
   NADPH + 2 Nitric oxide + 2 O2 => H+ + NADP+ + 2 Nitrate  (cytosol)
   Genes: WP_009208398.1

8. Ureidoglycolate hydrolase, EC 3.5.3.19
   2 H+ + H2O + (-)-Ureidoglycolate => CO2 + Glyoxylate + 2 Ammonium  (cytosol)
   Genes: WP_009210838.1

Genes: WP_009210836.1, WP_009211208.1, WP_009208165.1, WP_009211409.1, WP_009208199.1, WP_009208398.1, WP_009210838.1

Subsystem: Nitrogen metabolism